CRISPR-Cas system in Chryseotalea WA131a

Genome GCA_025370075.1 (Bacteroidota); 2 of 46 orthologous groups present.

- Cas6, CRISPR/Cas system endoribonuclease Cas6, RAMP superfamily (COG1583): KA713_01660 (UXE68995.1, 266 aa)
- Csa3, CRISPR-associated protein Csa3, CARF domain (COG3415): KA713_01865 (UXE67377.1, 173 aa), KA713_09125 (UXE68708.1, 173 aa), KA713_11995 (UXE65211.1, 173 aa), KA713_17890 (UXE66302.1, 173 aa), KA713_19325 (UXE66566.1, 173 aa), KA713_21235 (UXE66922.1, 173 aa)
Not found in this genome: Cas3 (COG1203), Csm5 (COG1332), Cmr4 (COG1336), Csm3 (COG1337), Cas2 (COG1343), Cas10 (COG1353), Cmr1 (COG1367), Csm2 (COG1421), Cas4 (COG1468), Csx1 (COG1517), Cas1 (COG1518), Csm4 (COG1567), Cmr6 (COG1604), Cas5 (COG1688), Cmr3 (COG1769), Cas7 (COG1857), Cas3 (COG2254), Cmr5 (COG3337), Cas9 (COG3513), Cas7 (COG3649), Csm6 (COG4006), Cas4 (COG4343), Cas6a (COG5551), Cas10d (COG5930), Cas12a (COG5931), Cas3f (COG5932), Cas5f (COG5933), Cas6e (COG5934), Cas6f (COG5935), Cas7f (COG5936), Cas8a4 (COG5937), Cas8b1 (COG5938), Cas8b2 (COG5939), Cas8b3 (COG5940), Cas8c (COG5941), Cas8e (COG5942), Cas8f (COG5943), Cas8g1 (COG5944), Csb1gr7 (COG5945), Csb5gr5 (COG5946), Csc1gr5 (COG5947), Csc2gr7 (COG5948), Cse2gr11 (COG5949), Csx10gr5 (COG5950)
